One subsystem of AGORA2 Paenibacillus lactis 154, a genome-scale metabolic model of Paenibacillus lactis 154, version 2.01: 107 reactions and 34 genes (part 2 of 2).
Reactions are grouped by the subsystem they have in other AGORA2 strains.

50. 6-methyl-3-hydroxy-octanoyl-ACP hydro-lyase, EC 4.2.1.59
   6-methyl-3-hydroxy-octanoyl-ACP => 6-methyl-trans-oct-2-enoyl-ACP + Water  (cytoplasm)

51. 6-methyl-trans-oct-2-enoyl-ACPNAD+ oxidoreductase (A-specific), EC 1.3.1.9
   6-methyl-trans-oct-2-enoyl-ACP + proton + Nicotinamide adenine dinucleotide - reduced => 6-methyl-octanoyl-ACP + Nicotinamide adenine dinucleotide  (cytoplasm)

52. 6-methyl-octanoyl-ACPmalonyl-[acyl-carrier-protein] C-acyltransferase (decarboxylating), EC 2.3.1.41
   6-methyl-octanoyl-ACP + proton + Malonyl-[acyl-carrier protein] => 8-methyl-3-oxo-decanoyl-ACP + acyl carrier protein + Carbon dioxide  (cytoplasm)
   Genes: (g.27495.CDS.5236 or g.27495.CDS.3087) and (g.27495.CDS.5745 or g.27495.CDS.3455 or g.27495.CDS.5675)

53. 8-methyl-3-oxo-decanoyl-ACPNADP+ oxidoreductase, EC 1.1.1.100
   8-methyl-3-oxo-decanoyl-ACP + proton + Nicotinamide adenine dinucleotide phosphate - reduced <=> 8-methyl-3-hydroxy-decanoyl-ACP + Nicotinamide adenine dinucleotide phosphate  (cytoplasm)
   Genes: g.27495.CDS.748 or g.27495.CDS.5518 or g.27495.CDS.1843 or g.27495.CDS.837 or g.27495.CDS.5841 or g.27495.CDS.2382 or g.27495.CDS.4368 or g.27495.CDS.1582 or g.27495.CDS.5030 or g.27495.CDS.1534 or g.27495.CDS.1058 or g.27495.CDS.1161 or g.27495.CDS.1707 or g.27495.CDS.3997 or g.27495.CDS.278 or g.27495.CDS.2009 or g.27495.CDS.3548 or g.27495.CDS.5642 or g.27495.CDS.3828 or g.27495.CDS.1724 or g.27495.CDS.1098 or g.27495.CDS.1164

54. 8-methyl-3-hydroxy-decanoyl-ACP hydro-lyase, EC 4.2.1.59
   8-methyl-3-hydroxy-decanoyl-ACP => 8-methyl-trans-dec-2-enoyl-ACP + Water  (cytoplasm)

55. 8-methyl-trans-dec-2-enoyl-ACPNAD+ oxidoreductase (A-specific), EC 1.3.1.9
   8-methyl-trans-dec-2-enoyl-ACP + proton + Nicotinamide adenine dinucleotide - reduced => 8-methyl-decanoyl-ACP + Nicotinamide adenine dinucleotide  (cytoplasm)

56. 8-methyl-decanoyl-ACPmalonyl-[acyl-carrier-protein] C-acyltransferase (decarboxylating), EC 2.3.1.41
   8-methyl-decanoyl-ACP + proton + Malonyl-[acyl-carrier protein] => 10-methyl-3-oxo-dodecanoyl-ACP + acyl carrier protein + Carbon dioxide  (cytoplasm)
   Genes: (g.27495.CDS.3455 or g.27495.CDS.5675 or g.27495.CDS.5745) and (g.27495.CDS.5236 or g.27495.CDS.3087)

57. 10-methyl-3-oxo-dodecanoyl-ACPNADP+ oxidoreductase, EC 1.1.1.100
   10-methyl-3-oxo-dodecanoyl-ACP + proton + Nicotinamide adenine dinucleotide phosphate - reduced <=> 10-methyl-3-hydroxy-dodecanoyl-ACP + Nicotinamide adenine dinucleotide phosphate  (cytoplasm)
   Genes: g.27495.CDS.3828 or g.27495.CDS.5642 or g.27495.CDS.2009 or g.27495.CDS.3548 or g.27495.CDS.278 or g.27495.CDS.1164 or g.27495.CDS.1098 or g.27495.CDS.1724 or g.27495.CDS.5030 or g.27495.CDS.1534 or g.27495.CDS.3997 or g.27495.CDS.1161 or g.27495.CDS.1707 or g.27495.CDS.1058 or g.27495.CDS.4368 or g.27495.CDS.5841 or g.27495.CDS.2382 or g.27495.CDS.837 or g.27495.CDS.1582 or g.27495.CDS.748 or g.27495.CDS.1843 or g.27495.CDS.5518

58. 10-methyl-3-hydroxy-dodecanoyl-ACP hydro-lyase, EC 4.2.1.59
   10-methyl-3-hydroxy-dodecanoyl-ACP => 10-methyl-trans-dodec-2-enoyl-ACP + Water  (cytoplasm)

59. 10-methyl-trans-dodec-2-enoyl-ACPNAD+ oxidoreductase (A-specific), EC 1.3.1.9
   10-methyl-trans-dodec-2-enoyl-ACP + proton + Nicotinamide adenine dinucleotide - reduced => 10-methyl-dodecanoyl-ACP + Nicotinamide adenine dinucleotide  (cytoplasm)

60. 10-methyl-dodecanoyl-ACPmalonyl-[acyl-carrier-protein] C-acyltransferase (decarboxylating), EC 2.3.1.41
   10-methyl-dodecanoyl-ACP + proton + Malonyl-[acyl-carrier protein] => 12-methyl-3-oxo-tetra-decanoyl-ACP + acyl carrier protein + Carbon dioxide  (cytoplasm)
   Genes: (g.27495.CDS.3455 or g.27495.CDS.5675 or g.27495.CDS.5745) and (g.27495.CDS.5236 or g.27495.CDS.3087)

61. 12-methyl-3-oxo-tetra-decanoyl-ACPNADP+ oxidoreductase, EC 1.1.1.100
   12-methyl-3-oxo-tetra-decanoyl-ACP + proton + Nicotinamide adenine dinucleotide phosphate - reduced <=> 12-methyl-3-hydroxy-tetra-decanoyl-ACP + Nicotinamide adenine dinucleotide phosphate  (cytoplasm)
   Genes: g.27495.CDS.1582 or g.27495.CDS.837 or g.27495.CDS.5841 or g.27495.CDS.2382 or g.27495.CDS.4368 or g.27495.CDS.5518 or g.27495.CDS.1843 or g.27495.CDS.748 or g.27495.CDS.1724 or g.27495.CDS.1098 or g.27495.CDS.1164 or g.27495.CDS.278 or g.27495.CDS.2009 or g.27495.CDS.3548 or g.27495.CDS.5642 or g.27495.CDS.3828 or g.27495.CDS.1161 or g.27495.CDS.1707 or g.27495.CDS.1058 or g.27495.CDS.3997 or g.27495.CDS.5030 or g.27495.CDS.1534

62. 12-methyl-3-hydroxy-tetra-decanoyl-ACP hydro-lyase, EC 4.2.1.59
   12-methyl-3-hydroxy-tetra-decanoyl-ACP => 12-methyl-trans-tetra-dec-2-enoyl-ACP + Water  (cytoplasm)

63. 12-methyl-trans-tetra-dec-2-enoyl-ACPNAD+ oxidoreductase (A-specific), EC 1.3.1.9
   12-methyl-trans-tetra-dec-2-enoyl-ACP + proton + Nicotinamide adenine dinucleotide - reduced => 12-methyl-tetra-decanoyl-ACP + Nicotinamide adenine dinucleotide  (cytoplasm)

64. 12-methyl-tetra-decanoyl-ACPmalonyl-[acyl-carrier-protein] C-acyltransferase (decarboxylating), EC 2.3.1.41
   12-methyl-tetra-decanoyl-ACP + proton + Malonyl-[acyl-carrier protein] => 14-methyl-3-oxo-hexa-decanoyl-ACP + acyl carrier protein + Carbon dioxide  (cytoplasm)
   Genes: (g.27495.CDS.3087 or g.27495.CDS.5236) and (g.27495.CDS.5745 or g.27495.CDS.5675 or g.27495.CDS.3455)

65. 14-methyl-3-oxo-hexa-decanoyl-ACPNADP+ oxidoreductase, EC 1.1.1.100
   14-methyl-3-oxo-hexa-decanoyl-ACP + proton + Nicotinamide adenine dinucleotide phosphate - reduced <=> 14-methyl-3-hydroxy-hexa-decanoyl-ACP + Nicotinamide adenine dinucleotide phosphate  (cytoplasm)
   Genes: g.27495.CDS.1724 or g.27495.CDS.1098 or g.27495.CDS.1164 or g.27495.CDS.2009 or g.27495.CDS.3548 or g.27495.CDS.278 or g.27495.CDS.5642 or g.27495.CDS.3828 or g.27495.CDS.1161 or g.27495.CDS.1707 or g.27495.CDS.1058 or g.27495.CDS.3997 or g.27495.CDS.1534 or g.27495.CDS.5030 or g.27495.CDS.1582 or g.27495.CDS.837 or g.27495.CDS.2382 or g.27495.CDS.5841 or g.27495.CDS.4368 or g.27495.CDS.5518 or g.27495.CDS.1843 or g.27495.CDS.748

66. 14-methyl-3-hydroxy-hexa-decanoyl-ACP hydro-lyase, EC 4.2.1.59
   14-methyl-3-hydroxy-hexa-decanoyl-ACP => 14-methyl-trans-hexa-dec-2-enoyl-ACP + Water  (cytoplasm)

67. 14-methyl-trans-hexa-dec-2-enoyl-ACPNAD+ oxidoreductase (A-specific), EC 1.3.1.9
   14-methyl-trans-hexa-dec-2-enoyl-ACP + proton + Nicotinamide adenine dinucleotide - reduced => 14-methyl-hexa-decanoyl-ACP + Nicotinamide adenine dinucleotide  (cytoplasm)

68. 4-methyl-pentanoyl-ACPmalonyl-[acyl-carrier-protein] C-acyltransferase (decarboxylating), EC 2.3.1.41
   4-methyl-pentanoyl-ACP + proton + Malonyl-[acyl-carrier protein] => 6-methyl-3-oxo-heptanoyl-ACP + acyl carrier protein + Carbon dioxide  (cytoplasm)
   Genes: (g.27495.CDS.5236 or g.27495.CDS.3087) and (g.27495.CDS.3455 or g.27495.CDS.5675 or g.27495.CDS.5745)

69. 6-methyl-3-oxo-heptanoyl-ACPNADP+ oxidoreductase, EC 1.1.1.100
   6-methyl-3-oxo-heptanoyl-ACP + proton + Nicotinamide adenine dinucleotide phosphate - reduced <=> 6-methyl-3-hydroxy-heptanoyl-ACP + Nicotinamide adenine dinucleotide phosphate  (cytoplasm)
   Genes: g.27495.CDS.1724 or g.27495.CDS.1098 or g.27495.CDS.1164 or g.27495.CDS.3548 or g.27495.CDS.2009 or g.27495.CDS.278 or g.27495.CDS.5642 or g.27495.CDS.3828 or g.27495.CDS.1707 or g.27495.CDS.1161 or g.27495.CDS.1058 or g.27495.CDS.3997 or g.27495.CDS.5030 or g.27495.CDS.1534 or g.27495.CDS.1582 or g.27495.CDS.837 or g.27495.CDS.2382 or g.27495.CDS.5841 or g.27495.CDS.4368 or g.27495.CDS.5518 or g.27495.CDS.1843 or g.27495.CDS.748

70. 3-oxoacyl-[acyl-carrier-protein] synthase (n-C6:0), EC 2.3.1.41
   Butyryl-ACP (n-C4:0ACP) + proton + Malonyl-[acyl-carrier protein] => 3-Oxohexanoyl-[acyl-carrier protein] + acyl carrier protein + Carbon dioxide  (cytoplasm)
   Genes: ((g.27495.CDS.3455 or g.27495.CDS.5675 or g.27495.CDS.5745) and (g.27495.CDS.3087 or g.27495.CDS.5236)) or g.27495.CDS.816

71. 3-oxoacyl-[acyl-carrier-protein] reductase (n-C6:0), EC 1.1.1.100
   3-Oxohexanoyl-[acyl-carrier protein] + proton + Nicotinamide adenine dinucleotide phosphate - reduced <=> (R)-3-Hydroxyhexanoyl-[acyl-carrier protein] + Nicotinamide adenine dinucleotide phosphate  (cytoplasm)
   Genes: g.27495.CDS.837 or g.27495.CDS.4368 or g.27495.CDS.2382 or g.27495.CDS.5841 or g.27495.CDS.1582 or g.27495.CDS.748 or g.27495.CDS.5518 or g.27495.CDS.1843 or g.27495.CDS.5642 or g.27495.CDS.2009 or g.27495.CDS.3548 or g.27495.CDS.278 or g.27495.CDS.3828 or g.27495.CDS.1724 or g.27495.CDS.1164 or g.27495.CDS.1098 or g.27495.CDS.1534 or g.27495.CDS.5030 or g.27495.CDS.3997 or g.27495.CDS.1707 or g.27495.CDS.1161 or g.27495.CDS.1058

72. 6-methyl-heptanoyl-ACPmalonyl-[acyl-carrier-protein] C-acyltransferase (decarboxylating), EC 2.3.1.41
   6-methyl-heptanoyl-ACP + proton + Malonyl-[acyl-carrier protein] => 8-methyl-3-oxo-nonanoyl-ACP + acyl carrier protein + Carbon dioxide  (cytoplasm)
   Genes: (g.27495.CDS.3455 or g.27495.CDS.5675 or g.27495.CDS.5745) and (g.27495.CDS.5236 or g.27495.CDS.3087)

73. 8-methyl-3-oxo-nonanoyl-ACPNADP+ oxidoreductase, EC 1.1.1.100
   8-methyl-3-oxo-nonanoyl-ACP + proton + Nicotinamide adenine dinucleotide phosphate - reduced <=> 8-methyl-3-hydroxy-nonanoyl-ACP + Nicotinamide adenine dinucleotide phosphate  (cytoplasm)
   Genes: g.27495.CDS.1843 or g.27495.CDS.5518 or g.27495.CDS.748 or g.27495.CDS.1582 or g.27495.CDS.4368 or g.27495.CDS.2382 or g.27495.CDS.5841 or g.27495.CDS.837 or g.27495.CDS.3997 or g.27495.CDS.1707 or g.27495.CDS.1161 or g.27495.CDS.1058 or g.27495.CDS.5030 or g.27495.CDS.1534 or g.27495.CDS.1164 or g.27495.CDS.1098 or g.27495.CDS.1724 or g.27495.CDS.3828 or g.27495.CDS.5642 or g.27495.CDS.2009 or g.27495.CDS.278 or g.27495.CDS.3548

74. 3-oxoacyl-[acyl-carrier-protein] synthase (n-C8:0), EC 2.3.1.41
   proton + Hexanoyl-ACP (n-C6:0ACP) + Malonyl-[acyl-carrier protein] => 3-Oxooctanoyl-[acyl-carrier protein] + acyl carrier protein + Carbon dioxide  (cytoplasm)
   Genes: ((g.27495.CDS.5745 or g.27495.CDS.3455 or g.27495.CDS.5675) and (g.27495.CDS.3087 or g.27495.CDS.5236)) or g.27495.CDS.816

75. 3-oxoacyl-[acyl-carrier-protein] reductase (n-C8:0), EC 1.1.1.100
   3-Oxooctanoyl-[acyl-carrier protein] + proton + Nicotinamide adenine dinucleotide phosphate - reduced <=> (R)-3-Hydroxyoctanoyl-[acyl-carrier protein] + Nicotinamide adenine dinucleotide phosphate  (cytoplasm)
   Genes: g.27495.CDS.1724 or g.27495.CDS.1164 or g.27495.CDS.1098 or g.27495.CDS.5642 or g.27495.CDS.278 or g.27495.CDS.2009 or g.27495.CDS.3548 or g.27495.CDS.3828 or g.27495.CDS.3997 or g.27495.CDS.1161 or g.27495.CDS.1058 or g.27495.CDS.1707 or g.27495.CDS.5030 or g.27495.CDS.1534 or g.27495.CDS.1582 or g.27495.CDS.837 or g.27495.CDS.4368 or g.27495.CDS.5841 or g.27495.CDS.2382 or g.27495.CDS.5518 or g.27495.CDS.1843 or g.27495.CDS.748

76. 8-methyl-nonanoyl-ACPmalonyl-[acyl-carrier-protein] C-acyltransferase (decarboxylating), EC 2.3.1.41
   8-methyl-nonanoyl-ACP + proton + Malonyl-[acyl-carrier protein] => 10-methyl-3-oxo-undecanoyl-ACP + acyl carrier protein + Carbon dioxide  (cytoplasm)
   Genes: (g.27495.CDS.3087 or g.27495.CDS.5236) and (g.27495.CDS.5675 or g.27495.CDS.3455 or g.27495.CDS.5745)

77. 10-methyl-3-oxo-undecanoyl-ACPNADP+ oxidoreductase, EC 1.1.1.100
   10-methyl-3-oxo-undecanoyl-ACP + proton + Nicotinamide adenine dinucleotide phosphate - reduced <=> 10-methyl-3-hydroxy-undecanoyl-ACP + Nicotinamide adenine dinucleotide phosphate  (cytoplasm)
   Genes: g.27495.CDS.1534 or g.27495.CDS.5030 or g.27495.CDS.3997 or g.27495.CDS.1058 or g.27495.CDS.1161 or g.27495.CDS.1707 or g.27495.CDS.5642 or g.27495.CDS.278 or g.27495.CDS.2009 or g.27495.CDS.3548 or g.27495.CDS.3828 or g.27495.CDS.1724 or g.27495.CDS.1164 or g.27495.CDS.1098 or g.27495.CDS.748 or g.27495.CDS.5518 or g.27495.CDS.1843 or g.27495.CDS.837 or g.27495.CDS.4368 or g.27495.CDS.5841 or g.27495.CDS.2382 or g.27495.CDS.1582

78. acyl-CoA dehydrogenase (octanoyl-CoA), reversed, EC 1.3.8.7, 1.3.8.8
   proton + Nicotinamide adenine dinucleotide - reduced + trans-Oct-2-enoyl-CoA => Nicotinamide adenine dinucleotide + Octanoyl-CoA (n-C8:0CoA)  (cytoplasm)
   Genes: g.27495.CDS.5118

79. acyl-CoA dehydrogenase (decanoyl-CoA), reversed, EC 1.3.8.7, 1.3.8.8
   trans-Dec-2-enoyl-CoA + proton + Nicotinamide adenine dinucleotide - reduced => Decanoyl-CoA (n-C10:0CoA) + Nicotinamide adenine dinucleotide  (cytoplasm)
   Genes: g.27495.CDS.5118

80. acyl-CoA dehydrogenase (dodecanoyl-CoA), reversed, EC 1.3.8.7, 1.3.8.8
   trans-Dodec-2-enoyl-CoA + proton + Nicotinamide adenine dinucleotide - reduced => Dodecanoyl-CoA (n-C12:0CoA) + Nicotinamide adenine dinucleotide  (cytoplasm)
   Genes: g.27495.CDS.5118

81. acyl-CoA dehydrogenase (tetradecanoyl-CoA), reversed, EC 1.3.8.7, 1.3.8.8
   proton + Nicotinamide adenine dinucleotide - reduced + trans-Tetradec-2-enoyl-CoA => Nicotinamide adenine dinucleotide + Tetradecanoyl-CoA (n-C14:0CoA)  (cytoplasm)
   Genes: g.27495.CDS.5118

82. fatty-acid--CoA ligase (tetradecanoate)
   ATP + Coenzyme A + tetradecanoate (n-C14:0) <=> AMP + Diphosphate + Tetradecanoyl-CoA (n-C14:0CoA)  (cytoplasm)
   Genes: g.27495.CDS.4583 or g.27495.CDS.5326

83. acyl-CoA dehydrogenase (hexadecanoyl-CoA), irreversible, EC 1.3.8.7, 1.3.8.8
   proton + trans-Hexadec-2-enoyl-CoA + Nicotinamide adenine dinucleotide - reduced => Nicotinamide adenine dinucleotide + Palmitoyl-CoA (n-C16:0CoA)  (cytoplasm)
   Genes: g.27495.CDS.5118

84. enoyl-[acyl-carrier-protein] reductase (NADH) (n-C12:1), EC 1.3.1.9
   proton + Nicotinamide adenine dinucleotide - reduced + trans-3-cis-5-dodecenoyl-[acyl-carrier protein] => cis-dodec-5-enoyl-[acyl-carrier protein] (n-C12:1) + Nicotinamide adenine dinucleotide  (cytoplasm)

85. 3-oxoacyl-[acyl-carrier-protein] synthase (n-C14:1), EC 2.3.1.41
   cis-dodec-5-enoyl-[acyl-carrier protein] (n-C12:1) + proton + Malonyl-[acyl-carrier protein] => 3-oxo-cis-myristol-7-eoyl-[acyl-carrier protein] + acyl carrier protein + Carbon dioxide  (cytoplasm)

86. 2-Methylprop-2-enoyl-CoA (2-Methylbut-2-enoyl-CoA), EC 4.2.1.17
   2-methylcrotonoyl-CoA(4-) + Water <=> (2S,3S)-3-hydroxy-2-methylbutanoyl-CoA(4-)  (cytoplasm)
   Genes: g.27495.CDS.5713

87. 3-hydroxyacyl-CoA dehydrogenase (2-Methylacetoacetyl-CoA), EC 1.1.1.35
   (2S,3S)-3-hydroxy-2-methylbutanoyl-CoA(4-) + Nicotinamide adenine dinucleotide <=> 2-methylacetoacetyl-CoA(4-) + proton + Nicotinamide adenine dinucleotide - reduced  (cytoplasm)
   Genes: ((g.27495.CDS.1968 or g.27495.CDS.2262 or g.27495.CDS.5713) and g.27495.CDS.5713) or g.27495.CDS.1968 or g.27495.CDS.5713 or g.27495.CDS.2262

88. C160 Fatty Acid Activation, EC 6.2.1.3
   ATP + Coenzyme A + Hexadecanoate (n-C16:0) => AMP + Palmitoyl-CoA (n-C16:0CoA) + Diphosphate  (cytoplasm)
   Genes: g.27495.CDS.4583 or g.27495.CDS.5326

89. Fatty-Acid- Coenzyme A Ligase (Hexadecenoate)
   ATP + Coenzyme A + Hexadecenoate (n-C16:1) <=> AMP + Hexadecenoyl-CoA (n-C16:1CoA) + Diphosphate  (cytoplasm)
   Genes: g.27495.CDS.4583 or g.27495.CDS.5326

90. C180 Fatty Acid Activation, EC 6.2.1.3
   ATP + Coenzyme A + octadecanoate (n-C18:0) => AMP + Diphosphate + Stearoyl-CoA (n-C18:0CoA)  (cytoplasm)
   Genes: g.27495.CDS.5326 or g.27495.CDS.4583

91. C181 Fatty Acid Activation, EC 6.2.1.3
   ATP + Coenzyme A + octadecenoate (n-C18:1) => AMP + Octadecenoyl-CoA (n-C18:1CoA) + Diphosphate  (cytoplasm)
   Genes: g.27495.CDS.4583 or g.27495.CDS.5326

92. fatty-acid--CoA ligase (ANTEISO15), EC 6.2.1.3
   ATP + Coenzyme A + Fatty acid (Anteiso-C15:0) <=> fa4coa,Anteiso-C15:0 CoA Anteisopentadecanoyl-CoA + AMP + Diphosphate  (cytoplasm)
   Genes: g.27495.CDS.4583 or g.27495.CDS.5326

93. fatty-acid--CoA ligase (ANTEISO17), EC 6.2.1.3
   ATP + Coenzyme A + Fatty acid (Anteiso-C17:0) <=> fa12coa,Anteiso-C17:0 CoA Anteisoheptadecanoyl-CoA + AMP + Diphosphate  (cytoplasm)
   Genes: g.27495.CDS.5326 or g.27495.CDS.4583

94. fatty-acid--CoA ligase (ISO14), EC 6.2.1.3
   ATP + Coenzyme A + Fatty acid (Iso-C14:0) <=> AMP + fa1coa,Iso-C14:0 CoA Isotetradecanoyl-CoA + Diphosphate  (cytoplasm)
   Genes: g.27495.CDS.5326 or g.27495.CDS.4583

95. fatty-acid--CoA ligase (ISO15), EC 6.2.1.3
   ATP + Coenzyme A + Fatty acid (Iso-C15:0) <=> AMP + fa3coa,Iso-C15:0 CoA Isopentadecanoyl-CoA + Diphosphate  (cytoplasm)
   Genes: g.27495.CDS.4583 or g.27495.CDS.5326

96. fatty-acid--CoA ligase (ISO16), EC 6.2.1.3
   ATP + Coenzyme A + Fatty acid (iso-C16:0) <=> AMP + fa6coa,Iso-C16:0 CoA Isohexadecanoyl-CoA + Diphosphate  (cytoplasm)
   Genes: g.27495.CDS.5326 or g.27495.CDS.4583

97. fatty-acid--CoA ligase (ISO17), EC 6.2.1.3
   ATP + Coenzyme A + Fatty acid (Iso-C17:0) <=> AMP + fa11coa, Iso-C17:0 CoA Isoheptadecanoyl-CoA + Diphosphate  (cytoplasm)
   Genes: g.27495.CDS.4583 or g.27495.CDS.5326

98. 3-hydroxyacyl-CoA dehydrogenase (acetoacetyl-CoA), EC 1.1.1.35
   Acetoacetyl-CoA + proton + Nicotinamide adenine dinucleotide - reduced <=> (S)-3-hydroxybutanoyl-CoA(4-) + Nicotinamide adenine dinucleotide  (cytoplasm)
   Genes: (g.27495.CDS.5713 and (g.27495.CDS.1968 or g.27495.CDS.2262 or g.27495.CDS.5713)) or g.27495.CDS.5713 or g.27495.CDS.2262 or g.27495.CDS.1968

99. 3-hydroxyacyl-CoA dehydrogenase (3-oxohexanoyl-CoA), EC 1.1.1.35
   3-Oxohexanoyl-CoA + proton + Nicotinamide adenine dinucleotide - reduced <=> (S)-3-Hydroxyhexanoyl-CoA + Nicotinamide adenine dinucleotide  (cytoplasm)
   Genes: ((g.27495.CDS.1968 or g.27495.CDS.2262 or g.27495.CDS.5713) and g.27495.CDS.5713) or g.27495.CDS.1968 or g.27495.CDS.2262 or g.27495.CDS.5713

100. 3-hydroxyacyl-CoA dehydrogenase (3-oxooctanoyl-CoA), EC 1.1.1.35
   3-Oxooctanoyl-CoA + proton + Nicotinamide adenine dinucleotide - reduced <=> (S)-3-Hydroxyoctanoyl-CoA + Nicotinamide adenine dinucleotide  (cytoplasm)
   Genes: (g.27495.CDS.5713 and (g.27495.CDS.1968 or g.27495.CDS.2262 or g.27495.CDS.5713)) or g.27495.CDS.5713 or g.27495.CDS.2262 or g.27495.CDS.1968

101. 3-hydroxyacyl-CoA dehydrogenase (3-oxodecanoyl-CoA), EC 1.1.1.35
   3-Oxodecanoyl-CoA + proton + Nicotinamide adenine dinucleotide - reduced <=> (S)-3-Hydroxydecanoyl-CoA + Nicotinamide adenine dinucleotide  (cytoplasm)
   Genes: ((g.27495.CDS.2262 or g.27495.CDS.5713 or g.27495.CDS.1968) and g.27495.CDS.5713) or g.27495.CDS.1968 or g.27495.CDS.2262 or g.27495.CDS.5713

102. 3-hydroxyacyl-CoA dehydrogenase (3-oxododecanoyl-CoA), EC 1.1.1.35
   3-Oxododecanoyl-CoA + proton + Nicotinamide adenine dinucleotide - reduced <=> (S)-3-Hydroxydodecanoyl-CoA + Nicotinamide adenine dinucleotide  (cytoplasm)
   Genes: (g.27495.CDS.5713 and (g.27495.CDS.1968 or g.27495.CDS.5713 or g.27495.CDS.2262)) or g.27495.CDS.1968 or g.27495.CDS.5713 or g.27495.CDS.2262

103. 3-hydroxyacyl-CoA dehydrogenase (3-oxotetradecanoyl-CoA), EC 1.1.1.35
   3-Oxotetradecanoyl-CoA + proton + Nicotinamide adenine dinucleotide - reduced <=> (S)-3-Hydroxytetradecanoyl-CoA + Nicotinamide adenine dinucleotide  (cytoplasm)
   Genes: ((g.27495.CDS.2262 or g.27495.CDS.5713 or g.27495.CDS.1968) and g.27495.CDS.5713) or g.27495.CDS.5713 or g.27495.CDS.2262 or g.27495.CDS.1968

104. 3-hydroxyacyl-CoA dehydrogenase (3-oxohexadecanoyl-CoA), EC 1.1.1.35
   3-oxopalmitoyl-CoA(4-) + proton + Nicotinamide adenine dinucleotide - reduced <=> (S)-3-Hydroxyhexadecanoyl-CoA + Nicotinamide adenine dinucleotide  (cytoplasm)
   Genes: ((g.27495.CDS.2262 or g.27495.CDS.5713 or g.27495.CDS.1968) and g.27495.CDS.5713) or g.27495.CDS.2262 or g.27495.CDS.5713 or g.27495.CDS.1968

105. 3-hydroxyadipyl-CoA dehydrogenase (NADH), EC 1.1.1.35
   (3S)-3-Hydroxyadipyl-CoA + Nicotinamide adenine dinucleotide => proton + Nicotinamide adenine dinucleotide - reduced + 3-Oxoadipyl-CoA  (cytoplasm)
   Genes: ((g.27495.CDS.5713 or g.27495.CDS.2262 or g.27495.CDS.1968) and g.27495.CDS.5713) or g.27495.CDS.2262 or g.27495.CDS.5713 or g.27495.CDS.1968

106. beta-ketoacyl-ACP synthase, EC 2.3.1.41
   Acetyl-ACP + proton + Malonyl-[acyl-carrier protein] => acyl carrier protein + Acetoacetyl-ACP + Carbon dioxide  (cytoplasm)
   Genes: ((g.27495.CDS.3087 or g.27495.CDS.5236) and (g.27495.CDS.3455 or g.27495.CDS.5675 or g.27495.CDS.5745)) or g.27495.CDS.816

107. 3-oxoacyl-[acyl-carrier-protein] reductase (n-C4:0), EC 1.1.1.100
   Acetoacetyl-ACP + proton + Nicotinamide adenine dinucleotide phosphate - reduced <=> (3R)-3-Hydroxyacyl-[acyl-carrier protein] + Nicotinamide adenine dinucleotide phosphate  (cytoplasm)
   Genes: g.27495.CDS.748 or g.27495.CDS.5518 or g.27495.CDS.1843 or g.27495.CDS.837 or g.27495.CDS.4368 or g.27495.CDS.5841 or g.27495.CDS.2382 or g.27495.CDS.1582 or g.27495.CDS.1534 or g.27495.CDS.5030 or g.27495.CDS.3997 or g.27495.CDS.1058 or g.27495.CDS.1161 or g.27495.CDS.1707 or g.27495.CDS.5642 or g.27495.CDS.3548 or g.27495.CDS.2009 or g.27495.CDS.278 or g.27495.CDS.3828 or g.27495.CDS.1724 or g.27495.CDS.1164 or g.27495.CDS.1098

Subsystem: Fatty acid synthesis